# Amino acid metabolism > amino acid degradation > cysteine > mercaptopyruvate sulfurtransferase

Organism: Chenopodium quinoa
Source: MapMan bin assignment (MapMan store resource 546)

Genes assigned to this bin (2):
- aur62039184-ra
- aur62037644-ra

Identifier: 4.6.6.1
Parent bin: Amino acid metabolism > amino acid degradation > cysteine
